Streptococcus dysgalactiae subsp. equisimilis NCTC5371

Carbohydrate-active enzymes of this genome, by CAZy family (locus or protein name [GenBank protein]).
Taxonomy ID: 119602
Lineage: cellular organisms; Bacteria; Bacillati; Bacillota; Bacilli; Lactobacillales; Streptococcaceae; Streptococcus; Streptococcus dysgalactiae group; Streptococcus dysgalactiae
Glycoside Hydrolases (GH) in 34 proteins; GlycosylTransferases (GT) in 17 proteins; Polysaccharide Lyases (PL) in 3 proteins; Carbohydrate Esterases (CE) in 2 proteins; Carbohydrate-Binding Modules (CBM) in 8 proteins

GH1 (4): NCTC5371_01413 (Bgla_2) [SQF78303.1]; NCTC5371_01645 (GmuD) [SQF78781.1]; NCTC5371_00663 (Bgla_1) [SQF77573.1]; NCTC5371_00945 (LacG) [SQF77845.1]
GH2 (2): NCTC5371_01635 (LacZ) [SQF78767.1]; NCTC5371_01463 (UidA) [SQF78460.1]
GH3 (1): NCTC5371_01456 (Nag3) [SQF78446.1]
GH13 (7): NCTC5371_02052 (DexS) [SQF79458.1]; NCTC5371_00353 (Amye_2) (fragment) [SQF77273.1]; NCTC5371_00256 (DexB) [SQF77184.1]; NCTC5371_00587 (AmyS) [SQF77498.1]; NCTC5371_00352 (Amye_1) (fragment) [SQF77272.1]; NCTC5371_01882 (TvaI) [SQF79129.1]; NCTC5371_00354 (Amye_3) [SQF77274.1]
GH23 (1): NCTC5371_01002 [SQF77902.1]
GH25 (1): NCTC5371_00698 [SQF77607.1]
GH32 (1): NCTC5371_01855 (ScrB) [SQF79078.1]
GH35 (1): NCTC5371_00764 (BgA) [SQF77672.1]
GH38 (1): NCTC5371_01649 (MngB) [SQF78810.1]
GH73 (4): NCTC5371_01814 (Lytg_2) [SQF78994.1]; NCTC5371_00899 (AlyS) [SQF77802.1]; NCTC5371_00898 (Mur1-1) [SQF77801.1]; NCTC5371_01196 (Lytg_1) [SQF78093.1]
GH77 (1): NCTC5371_01386 (MalQ) [SQF78276.1]
GH84 (1): NCTC5371_01646 (HyL) [SQF78783.1]
GH88 (1): NCTC5371_00733 (UgL) [SQF77641.1]
GH92 (1): NCTC5371_01643 [SQF78778.1]
GH125 (1): NCTC5371_01648 [SQF78802.1]
GH170 (1): NCTC5371_01412 [SQF78302.1]
GHnc (1): NCTC5371_02142 (IsaA) [SQF79717.1]
GT2 (5): NCTC5371_00841 (ArnC) [SQF77747.1]; NCTC5371_00836 (RgpbC) [SQF77742.1]; NCTC5371_00579 (YfdH) [SQF77490.1]; NCTC5371_00712 (IcaA) (fragment) [SQF77621.1]; NCTC5371_00839 [SQF77745.1]
GT4 (4): NCTC5371_00844 (Mgta_2) [SQF77750.1]; NCTC5371_00588 [SQF77499.1]; NCTC5371_00835 (RgpaC) [SQF77741.1]; NCTC5371_00589 (Mgta_1) [SQF77500.1]
GT5 (1): NCTC5371_00804 (GlgA) [SQF77710.1]
GT28 (1): NCTC5371_01567 (MurG) [SQF78645.1]
GT35 (1): NCTC5371_01385 (GlgP) [SQF78275.1]
GT51 (3): NCTC5371_01708 (Pbp1A) [SQF78876.1]; NCTC5371_02017 (Pbp2) [SQF79425.1]; NCTC5371_00156 (PbpD) [SQF77090.1]
GT119 (2): NCTC5371_00705 (Ftsw_2) [SQF77614.1]; NCTC5371_00780 (Ftsw_3) [SQF77687.1]
PL12 (1): NCTC5371_00729 [SQF77637.1]
PLnc (1): NCTC5371_01203 [SQF78100.1]
CE4 (1): NCTC5371_01476 (XynD) [SQF78504.1]
CE9 (1): NCTC5371_01742 (NagA) [SQF78909.1]
CBM34+GH13 (1): NCTC5371_01396 (AmyB) [SQF78286.1]
CBM41+CBM41+CBM48+GH13 (1): NCTC5371_00257 (Pula_1) [SQF77185.1]
CBM41+CBM48+GH13 (1): NCTC5371_00800 (Pula_2) [SQF77706.1]
CBM48+GH13 (1): NCTC5371_00801 (GlgB) [SQF77707.1]
CBM50 (1): NCTC5371_00537 [SQF77448.1]
CBM70+PL8 (1): NCTC5371_00739 (HylB) [SQF77647.1]